1,4-dihydroxy-2-naphthoate biosynthesis in Spirosoma foliorum

Class: Quinol/quinone metabolism. Proteins placed by automatic annotation (unreviewed entries).

Sub-pathway: 1,4-dihydroxy-2-naphthoate from chorismate
Step 2 of 7: 2-succinyl-5-enolpyruvyl-6-hydroxy-3-cyclohexene-1-carboxylic-acid synthase (EC 2.2.1.9). Genes: menD (H3H32_12150, A0A7G5H387)
  isochorismate + 2-oxoglutarate + H(+) = 5-enolpyruvoyl-6-hydroxy-2-succinyl-cyclohex-3-ene-1-carboxylate + CO2 [RHEA:25593]
Step 6 of 7: 1,4-dihydroxy-2-naphthoyl-CoA synthase (EC 4.1.3.36). Genes: menB (H3H32_09670, A0A7G5H1Y5)
  2-succinylbenzoyl-CoA + H(+) = 1,4-dihydroxy-2-naphthoyl-CoA + H2O [RHEA:26562]
